MapMan bin: Protein homeostasis > protein storage > vegetative storage protein activities
Species: Glycine max
Database: MapMan bin assignment (MapMan store resource 533)
Identifier: 19.5.2
Parent bin: Protein homeostasis > protein storage
Child terms with annotated genes: Protein homeostasis > protein storage > vegetative storage protein activities > acid phosphatase storage protein (18)

Protein homeostasis > protein storage > vegetative storage protein activities > acid phosphatase storage protein (18):
B15-3-5, glyma.01g005700, glyma.u041700, HAD1, LOC100776063, LOC100777758, LOC100778379, LOC100781343, LOC100785781, LOC100788370, LOC100790842, LOC100795218, LOC100802126, LOC100811100, LOC102661443, LOC547669, LOC547820, VSPA
